# Protein homeostasis > proteolysis > metallopeptidase activities > M16 families > peptidase (Nardilysin-like)

Organism: Selaginella moellendorffii
Source: MapMan bin assignment (PLAZA 5.0)

Genes assigned to this bin (2):
- SMO337G0024
- SMO239G0088

Identifier: 19.4.5.4.2
Parent bin: Protein homeostasis > proteolysis > metallopeptidase activities > M16 families
